EMBL GEMs Brevibacterium linens SMQ 1335: Glycolysis / Gluconeogenesis
Organism: Brevibacterium linens SMQ 1335
22 reactions and 28 genes.
The model file names no subsystems; reactions are grouped by the subsystem or pathway that their identifiers have in BiGG, VMH, KEGG or MetaCyc, so a group may be only a fragment of its pathway.

1. Alcohol dehydrogenase (ethanol, NADP) (ALCD2y), EC 1.1.1.1, 1.1.1.184, 1.1.1.2
   Ethanol + Nicotinamide adenine dinucleotide phosphate <=> Acetaldehyde + H+ + Nicotinamide adenine dinucleotide phosphate - reduced  (cytosol)
   Genes: WP_069599138.1

2. Enolase (ENO), EC 4.2.1.11
   D-Glycerate 2-phosphate <=> H2O + Phosphoenolpyruvate  (cytosol)
   Genes: WP_009884000.1

3. Pyruvate kinase (PYK), EC 2.7.1.40
   ADP + H+ + Phosphoenolpyruvate => ATP + Pyruvate  (cytosol)
   Genes: WP_009881394.1 or WP_069600111.1

4. Pyruvate dehydrogenase (PDH), EC 2.3.1.12
   Coenzyme A + Nicotinamide adenine dinucleotide + Pyruvate => Acetyl-CoA + CO2 + Nicotinamide adenine dinucleotide - reduced  (cytosol)
   Genes: WP_009882396.1 and WP_009884656.1 and WP_069599246.1

5. Phosphoenolpyruvate synthase (PPS), EC 2.7.9.2
   ATP + H2O + Pyruvate => AMP + 2 H+ + Phosphoenolpyruvate + Phosphate  (cytosol)
   Genes: WP_069600719.1

6. Glucose 6 phosphate isomerase (G6PI3), EC 5.3.1.9
   Beta D glucose 6 phosphate <=> D-Fructose 6-phosphate  (cytosol)
   Genes: WP_069600231.1

7. Fructose 6-phosphate aldolase (F6PA), EC 4.1.2
   D-Fructose 6-phosphate <=> Dihydroxyacetone + Glyceraldehyde 3-phosphate  (cytosol)

8. Fructose-bisphosphate aldolase (FBA), EC 4.1.2.13
   D-Fructose 1,6-bisphosphate <=> Dihydroxyacetone phosphate + Glyceraldehyde 3-phosphate  (cytosol)
   Genes: WP_009881791.1

9. Triose-phosphate isomerase (TPI), EC 5.3.1.1
   Dihydroxyacetone phosphate <=> Glyceraldehyde 3-phosphate  (cytosol)
   Genes: WP_069600232.1

10. Glyceraldehyde-3-phosphate dehydrogenase (GAPD), EC 1.2.1.59
   Glyceraldehyde 3-phosphate + Nicotinamide adenine dinucleotide + Phosphate <=> 3-Phospho-D-glyceroyl phosphate + H+ + Nicotinamide adenine dinucleotide - reduced  (cytosol)
   Genes: WP_009882527.1 or WP_069600276.1

11. Glyceraldehyde-3-phosphate dehydrogenase (NAD(P)+) (phosphorylating) (GAPDi_nadp), EC 1.2.1.59
   3-Phospho-D-glyceroyl phosphate + H+ + Nicotinamide adenine dinucleotide phosphate - reduced => Glyceraldehyde 3-phosphate + Nicotinamide adenine dinucleotide phosphate + Phosphate  (cytosol)
   Genes: WP_009881374.1

12. Phosphoglycerate kinase (PGK), EC 2.7.2.3
   3-Phospho-D-glycerate + ATP <=> 3-Phospho-D-glyceroyl phosphate + ADP  (cytosol)
   Genes: WP_069600233.1

13. Phosphofructokinase (PFK), EC 2.7.1.11
   ATP + D-Fructose 6-phosphate => ADP + D-Fructose 1,6-bisphosphate + H+  (cytosol)
   Genes: WP_009883582.1

14. Fructose-bisphosphatase (FBP), EC 3.1.3.11
   D-Fructose 1,6-bisphosphate + H2O => D-Fructose 6-phosphate + Phosphate  (cytosol)
   Genes: WP_009883708.1 or WP_009885386.1

15. Glucose-6-phosphate isomerase (PGI), EC 5.3.1.9
   D-Glucose 6-phosphate <=> D-Fructose 6-phosphate  (cytosol)
   Genes: WP_069600231.1

16. Glycine-cleavage complex (GCCc), EC 1.8.1.4
   Nicotinamide adenine dinucleotide + Dihydrolipolprotein => H+ + Nicotinamide adenine dinucleotide - reduced + Lipoylprotein  (cytosol)
   Genes: WP_069600141.1 or (WP_009884678.1 and WP_009884924.1)

17. Hexokinase (D-glucose:ATP) (HEX1), EC 2.7.1.2
   ATP + D-Glucose => ADP + D-Glucose 6-phosphate + H+  (cytosol)
   Genes: WP_009885173.1 or WP_035279459.1

18. PEPCK re (PEPCK_re), EC 4.1.1.32
   GTP + Oxaloacetate => CO2 + GDP + Phosphoenolpyruvate  (cytosol)
   Genes: WP_009882546.1

19. Phosphoglycerate mutase (PGM), EC 5.4.2.12
   D-Glycerate 2-phosphate <=> 3-Phospho-D-glycerate  (cytosol)
   Genes: WP_009884862.1 or WP_069600069.1 or WP_069600881.1

20. Glycogen phosphorylase (GLCP)
   Glycogen + Phosphate => D-Glucose 1-phosphate  (cytosol)

21. Glucose-1-phosphate adenylyltransferase (GLGC), EC 2.7.7.27
   ATP + D-Glucose 1-phosphate + H+ => ADPglucose + Diphosphate  (cytosol)
   Genes: WP_069600838.1

22. Glycogen synthase (ADPGlc) (GLCS1), EC 2.4.1.21
   ADPglucose => ADP + Glycogen + H+  (cytosol)